Organism: Salvia bowleyana
Source: MapMan bin assignment (PLAZA 5.0)

Genes assigned to this bin (5):
SalBow3G1918, SalBow4G0212, SalBow2G0036, SalBow3G3358, SalBow5G3251

MapMan bin: Lipid metabolism > fatty acid biosynthesis > fatty acid desaturation > electron supply > cytochrome electron shuttle hemoprotein (Cyt-b5)
Identifier: 5.1.7.1.2
Parent bin: Lipid metabolism > fatty acid biosynthesis > fatty acid desaturation > electron supply
